Flagellar assembly - Couchioplanes caeruleus
KEGG pathway ccaz02040
Organism: Couchioplanes caeruleus (Prokaryotes > Bacteria > Actinomycetota > Couchioplanes)
Derived from the reference map by orthology, which does not show that the pathway is active here.
Class: Cellular Processes > Cell motility

## Genes
- fliE (COUCH_03550): flagellar hook-basal body complex protein FliE [K02408]
- fliF (COUCH_03545): flagellar M-ring protein FliF [K02409]
- fliG (COUCH_03540): flagellar motor switch protein FliG [K02410]
- COUCH_03535: flagellar assembly protein FliH [K02411]
- COUCH_03530: FliI/YscN family ATPase [K02412; EC 7.4.2.8]
- COUCH_03505: flagellar hook-length control protein FliK [K02414]
- COUCH_03475: flagellar basal body-associated FliL family protein [K02415]
- COUCH_03470: flagellar motor switch protein FliM [K02416]
- fliN (COUCH_03465): flagellar motor switch protein FliN [K02417]
- fliO (COUCH_03460): flagellar biosynthetic protein FliO [K02418]
- fliP (COUCH_03455): flagellar type III secretion system pore protein FliP [K02419]
- fliQ (COUCH_24490): flagellar biosynthesis protein FliQ [K02420]
- fliQ (COUCH_29060): flagellar biosynthesis protein FliQ [K02420]
- fliR (COUCH_03450): flagellar biosynthetic protein FliR [K02421]
- flhA (COUCH_03440): flagellar biosynthesis protein FlhA [K02400]
- COUCH_03445: EscU/YscU/HrcU family type III secretion system export apparatus switch protein [K02401]
- flgB (COUCH_03560): flagellar basal body rod protein FlgB [K02387]
- COUCH_03555: flagellar basal-body rod protein FlgC [K02388]
- COUCH_03500: flagellar hook capping protein [K02389]
- COUCH_03495: flagellar hook protein FlgE [K02390]
- flgK (COUCH_03595): flagellar hook-associated protein FlgK [K02396]
- COUCH_03600: flagellar hook protein [K02397]
- fliD (COUCH_03575): flagellar filament capping protein FliD [K02407]
- fliS (COUCH_03570): flagellar export chaperone FliS [K02422]
- COUCH_03485: flagellar motor protein [K02556]
- COUCH_03480: OmpA family protein [K02557]
- COUCH_08980: RNA polymerase sigma factor [K03086]
- COUCH_12285: sigma-70 family RNA polymerase sigma factor [K02405]
- COUCH_12300: FliA/WhiG family RNA polymerase sigma factor [K02405]
- COUCH_13175: sigma-70 family RNA polymerase sigma factor [K02405]
- COUCH_21180: sigma-70 family RNA polymerase sigma factor [K02405]

## Related pathways
- Bacterial chemotaxis; Bacterial secretion system
